MapMan bin: Photosynthesis > photophosphorylation > photosystem II > PS-II complex > reaction center complex > cytochrome b559 heterodimer > component beta/PsbF
Species: Brassica napus
Database: MapMan bin assignment (PLAZA 5.0)
Identifier: 1.1.1.2.1.5.2
Parent bin: Photosynthesis > photophosphorylation > photosystem II > PS-II complex > reaction center complex > cytochrome b559 heterodimer

Genes assigned to this bin (1):
- C04p22560
